AGORA2 Terrisporobacter glycolicus ERR2221120: Arginine and proline metabolism
Organism: Terrisporobacter glycolicus ERR2221120
15 reactions and 29 genes.

1. 5-Aminopentanoate:lipoate oxidoreductase (cyclizing), EC 1.4.1.12, 1.21.4.1
   5-Aminopentanoate + Lipoate ⇌ dihydrolipoate + H+ + D-proline  (cytosol)
   Genes: (ERR2221120.contigs.RAST.CDS.3815 or ERR2221120.contigs.RAST.CDS.318 or ERR2221120.contigs.RAST.CDS.3814) or (ERR2221120.contigs.RAST.CDS.320 or ERR2221120.contigs.RAST.CDS.3812 or ERR2221120.contigs.RAST.CDS.3828 or ERR2221120.contigs.RAST.CDS.3829) or (ERR2221120.contigs.RAST.CDS.320 or ERR2221120.contigs.RAST.CDS.3812 or ERR2221120.contigs.RAST.CDS.3828 or ERR2221120.contigs.RAST.CDS.3829)
   MetaNetX MNXR7652

2. proline racemase, EC 5.1.1.4
   L-proline ⇌ D-proline  (cytosol)
   Genes: ERR2221120.contigs.RAST.CDS.2579
   MetaNetX MNXR5681

3. 5-deoxyadenosine nuclosidase
   5-Deoxyadenosine + H2O → 5-deoxyribose + Adenine  (cytosol)

4. Adenosylmethionine Decarboxylase, EC 4.1.1.50
   S-Adenosyl-L-methionine + H+ → S-Adenosylmethioninamine + CO2  (cytosol)
   Genes: ERR2221120.contigs.RAST.CDS.3549
   Rhea 15984; KEGG R00178; MetaNetX MNXR95455

5. allophanate hydrolase, EC 3.5.1.54
   Allophanate + H2O + 3 H+ → 2 CO2 + 2 Ammonium  (cytosol)
   Genes: ERR2221120.contigs.RAST.CDS.3362 and ERR2221120.contigs.RAST.CDS.3361
   MetaNetX MNXR81667

6. arginine decarboxylase, EC 4.1.1.19
   L-arginine + H+ → agmatinium(2+) + CO2  (cytosol)
   Genes: ERR2221120.contigs.RAST.CDS.3550
   MetaNetX MNXR778

7. agmatinase, EC 3.5.3.11
   agmatinium(2+) + H2O → Putrescine + Urea  (cytosol)
   Genes: ERR2221120.contigs.RAST.CDS.3547
   MetaNetX MNXR558

8. L-Erythro-4-Hydroxyglutamate:2-Oxoglutarate Aminotransferase, EC 2.6.1.1
   2-Oxoglutarate + erythro-4-hydroxy-L-glutamate(1-) → 4-hydroxy-2-oxoglutarate(2-) + L-glutamate  (cytosol)
   Genes: ERR2221120.contigs.RAST.CDS.479 or ERR2221120.contigs.RAST.CDS.1745 or ERR2221120.contigs.RAST.CDS.3091 or ERR2221120.contigs.RAST.CDS.3040 or ERR2221120.contigs.RAST.CDS.2079 or ERR2221120.contigs.RAST.CDS.3622 or ERR2221120.contigs.RAST.CDS.717 or ERR2221120.contigs.RAST.CDS.3036
   MetaNetX MNXR33771

9. 2-dehydro-3-deoxy-phosphogluconate aldolase, EC 4.1.2.14
   4-hydroxy-2-oxoglutarate(2-) ⇌ glyoxylate + Pyruvate  (cytosol)
   Genes: ERR2221120.contigs.RAST.CDS.1457 and ERR2221120.contigs.RAST.CDS.1457
   MetaNetX MNXR1487

10. methylthioadenosine nucleosidase, EC 3.2.2.16
   5-Methylthioadenosine + H2O → 5-Methylthio-D-ribose + Adenine  (cytosol)
   Genes: ERR2221120.contigs.RAST.CDS.3303 and ERR2221120.contigs.RAST.CDS.3303
   MetaNetX MNXR3638

11. 5-methylthioribose kinase, EC 2.7.1.100
   5-Methylthio-D-ribose + ATP → 5-Methylthio-5-deoxy-D-ribose 1-phosphate + ADP + H+  (cytosol)
   Genes: ERR2221120.contigs.RAST.CDS.199
   MetaNetX MNXR3651

12. 5-Methylthioribose-1-Phosphate Isomerase, EC 5.3.1.23
   5-Methylthio-5-deoxy-D-ribose 1-phosphate ⇌ 5-Methylthio-5-deoxy-D-ribulose 1-phosphate  (cytosol)
   Genes: ERR2221120.contigs.RAST.CDS.200
   Rhea 19992; KEGG R04420; MetaNetX MNXR101759

13. ornithine cyclodeaminase, EC 4.3.1.12
   Ornithine → Ammonium + L-proline  (cytosol)
   Genes: ERR2221120.contigs.RAST.CDS.2824 or ERR2221120.contigs.RAST.CDS.1979
   MetaNetX MNXR83536

14. L-ProlineNADP+ 5-oxidoreductase, EC 1.5.1.2
   NADP+ + L-proline ⇌ 1-Pyrroline-5-carboxylate + 2 H+ + NADPH  (cytosol)
   Genes: ERR2221120.contigs.RAST.CDS.778 or ERR2221120.contigs.RAST.CDS.159
   MetaNetX MNXR7299

15. L-ProlineNAD+ 5-Oxidoreductase, EC 1.5.1.2, 1.5.99.8
   NAD+ + L-proline → 1-Pyrroline-5-carboxylate + 2 H+ + NADH  (cytosol)
   Genes: ERR2221120.contigs.RAST.CDS.159 or ERR2221120.contigs.RAST.CDS.778
   Rhea 14108; KEGG R01248; MetaNetX MNXR102303

Genes: ERR2221120.contigs.RAST.CDS.3815, ERR2221120.contigs.RAST.CDS.318, ERR2221120.contigs.RAST.CDS.3814, ERR2221120.contigs.RAST.CDS.320, ERR2221120.contigs.RAST.CDS.3812, ERR2221120.contigs.RAST.CDS.3828, ERR2221120.contigs.RAST.CDS.3829, ERR2221120.contigs.RAST.CDS.3549, ERR2221120.contigs.RAST.CDS.3547, ERR2221120.contigs.RAST.CDS.3362, ERR2221120.contigs.RAST.CDS.3361, ERR2221120.contigs.RAST.CDS.3550, ERR2221120.contigs.RAST.CDS.1457, ERR2221120.contigs.RAST.CDS.479, ERR2221120.contigs.RAST.CDS.1745, ERR2221120.contigs.RAST.CDS.3091, ERR2221120.contigs.RAST.CDS.3040, ERR2221120.contigs.RAST.CDS.2079, ERR2221120.contigs.RAST.CDS.3622, ERR2221120.contigs.RAST.CDS.717, ERR2221120.contigs.RAST.CDS.3036, ERR2221120.contigs.RAST.CDS.3303, ERR2221120.contigs.RAST.CDS.200, ERR2221120.contigs.RAST.CDS.199, ERR2221120.contigs.RAST.CDS.2824, ERR2221120.contigs.RAST.CDS.1979, ERR2221120.contigs.RAST.CDS.778, ERR2221120.contigs.RAST.CDS.159, ERR2221120.contigs.RAST.CDS.2579